Pathway: B cell receptor signaling pathway - Alexandromys fortis (reed vole)
KEGG pathway mfot04662
Organism: Alexandromys fortis (reed vole) (Eukaryotes > Animals > Mammals > Rodents)
Genes are placed on KEGG's reference pathway by orthology. The organism may not use every step.
Class: Organismal Systems > Immune system

B cells are an important component of adaptive immunity. They produce and secrete millions of different antibody molecules, each of which recognizes a different (foreign) antigen. The B cell receptor (BCR) is an integral membrane protein complex that is composed of two immunoglobulin (Ig) heavy chains, two Ig light chains and two heterodimers of Ig-alpha and Ig-beta. After BCR ligation by antigen, three main protein tyrosine kinases (PTKs) -the SRC-family kinase LYN, SYK and the TEC-family kinase BTK- are activated. Phosphatidylinositol 3-kinase (PI3K) and phospholipase C-gamma 2 (PLC-gamma 2) are important downstream effectors of BCR signalling. This signalling ultimately results in the expression of immediate early genes that further activate the expression of other genes involved in B cell proliferation, differentiation and Ig production as well as other processes.

## Interactions and regulation (reference wiring, genes placed by orthology)
- Key: -> activation, -| inhibition, => induced expression, =| repressed expression, --- binding, -+- dissociation, ..> indirect effect, -/- lost interaction, ... state change.
- Lyn phosphorylates Cd79a, Cd79b, Btk, Syk and Cd19
- Lyn -> Dapp1 (phosphorylation)
- Lyn -> Bank1
- Syk phosphorylates Blnk and Plcg2
- Syk -> Pik3ap1 (phosphorylation)
- Blnk --- Btk; Grb2
- Btk phosphorylates Plcg2
- Plcg2 --- Blnk
- Plcg2 is linked to Rasgrp3 and Prkcb via Diacylglycerol
- Plcg2 -> D-myo-Inositol 1,4,5-trisphosphate
- Prkcb -> Card11 (phosphorylation)
- Rasgrp3 -> Hras/Kras/Nras
- Hras/Kras/Nras ..> Fos/Jun
- Hras/Kras/Nras -> Raf1
- Raf1 -> Map2k1/Map2k2 (phosphorylation)
- Map2k1/Map2k2 -> Mapk1/Mapk3 (phosphorylation)
- Mapk1/Mapk3 -> Fos/Jun (phosphorylation)
- Grb2 --- Sos2/Sos1
- Sos2/Sos1 -> Rasgrp3
- Pik3ap1 --- Pik3ca group (Pik3ca, Pik3cb, Pik3cd, Pik3r2, Pik3r3, Pik3r1)
- Pik3ca group is linked to Akt2/Akt3/Akt1 via Phosphatidylinositol-3,4,5-trisphosphate
- Akt2/Akt3/Akt1 -| Gsk3b (phosphorylation)
- Akt2/Akt3/Akt1 phosphorylates the complex of Ikbkb + Ikbkg + Chuk
- Dapp1 -> Rac1/Rac2/Rac3
- Bank1 --- Plcg2
- Cd19 -> Pik3ca group; Vav3/Vav1/Vav2
- Ptpn6 --- 126493051 [LILR] group (126493051 [LILR], 126493052 [LILR], 126493053 [LILR], 126493054 [LILR], 126493055 [LILR], 126493060 [LILR], 126493062 [LILR], 126493081 [LILR], 126493084 [LILR], 126493099 [LILR], 126494980 [LILR], 126494981 [LILR], 126494983 [LILR], 126494986 [LILR], 126494987 [LILR], 126494992 [LILR], 126494993 [LILR], 126495682 [LILR], 126495683 [LILR], 126496072 [LILR], 126496150 [LILR], 126496174 [LILR]); Cd22; Cd72
- Ptpn6 -| Btk; Syk (dephosphorylation)
- Blk --- Bank1
- Blk -> Plcg2 (phosphorylation)
- Vav3/Vav1/Vav2 --- Blnk
- Vav3/Vav1/Vav2 -> Rac1/Rac2/Rac3
- Calcium cation -> Ppp3ca group (Ppp3ca, Ppp3cb, Ppp3r1, Ppp3r2)
- Ppp3ca group dephosphorylates Nfatc2/Nfatc1/Nfatc3
- Inpp5d/Inppl1 --- Fcgr2b
- Inpp5d/Inppl1 -| Phosphatidylinositol-3,4,5-trisphosphate (dephosphorylation)
- the complex of Malt1 + Bcl10 + Card11 -> Ikbkg (ubiquitination)
- Ikbkb phosphorylates Nfkbib/Nfkbia/Nfkbie
- Nfkbib/Nfkbia/Nfkbie -+- Nfkb1/Rela

## Genes
- Cd22 (126486638): CD22 antigen [K06467]
- Nfkbib (126486793): NF-kappa-B inhibitor beta isoform X1 [K02581]
- Nfkbie (126486883): NF-kappa-B inhibitor epsilon [K05872]
- Nfatc2 (126487431): nuclear factor of activated T-cells, cytoplasmic 2 isoform X1 [K17332]
- Vav3 (126487921): guanine nucleotide exchange factor VAV [K05730]
- Cd19 (126488248): B-lymphocyte antigen CD19 [K06465]
- Inppl1 (126488840): phosphatidylinositol 3,4,5-trisphosphate 5-phosphatase 2 isoform X1 [K15909; EC 3.1.3.86]
- Mapk1 (126489023): mitogen-activated protein kinase 1 [K04371; EC 2.7.11.24]
- Inpp5d (126489058): phosphatidylinositol 3,4,5-trisphosphate 5-phosphatase 1 isoform X1 [K03084; EC 3.1.3.86]
- Map2k2 (126489299): dual specificity mitogen-activated protein kinase kinase 2 isoform X1 [K04369; EC 2.7.12.2]
- Rac1 (126489822): ras-related C3 botulinum toxin substrate 1 isoform X1 [K04392]
- Ikbkg (126490256): inhibitor of nuclear factor kappa-B kinase subunit gamma [K07210]
- Vav1 (126490381): guanine nucleotide exchange factor VAV [K05730]
- Ppp3ca (126491266): protein phosphatase 3 catalytic subunit alpha [K04348; EC 3.1.3.16]
- Dapp1 (126491275): dual adapter for phosphotyrosine and 3-phosphotyrosine and 3-phosphoinositide [K12229]
- Ppp3cb (126491367): serine/threonine-protein phosphatase 2B catalytic subunit beta isoform isoform X1 [K04348; EC 3.1.3.16]
- Cd79a (126491436): CD79A antigen [K06506]
- Pik3r2 (126491758): phosphatidylinositol 3-kinase regulatory subunit beta [K02649]
- Akt2 (126492538): RAC-beta serine/threonine-protein kinase [K04456; EC 2.7.11.1]
- 126493051: leukocyte immunoglobulin-like receptor [K06512]
- 126493052: leukocyte immunoglobulin-like receptor [K06512]
- 126493053: leukocyte immunoglobulin-like receptor [K06512]
- 126493054: leukocyte immunoglobulin-like receptor [K06512]
- 126493055: leukocyte immunoglobulin-like receptor [K06512]
- 126493060: leukocyte immunoglobulin-like receptor [K06512]
- 126493062: leukocyte immunoglobulin-like receptor [K06512]
- 126493081: leukocyte immunoglobulin-like receptor [K06512]
- 126493084: leukocyte immunoglobulin-like receptor [K06512]
- 126493099: leukocyte immunoglobulin-like receptor [K06512]
- Btk (126493562): tyrosine-protein kinase BTK [K07370; EC 2.7.10.2]
- Pik3r3 (126494148): phosphatidylinositol 3-kinase regulatory subunit gamma [K02649]
- 126494980: leukocyte immunoglobulin-like receptor [K06512]
- 126494981: leukocyte immunoglobulin-like receptor [K06512]
- 126494983: leukocyte immunoglobulin-like receptor [K06512]
- 126494986: leukocyte immunoglobulin-like receptor [K06512]
- 126494987: leukocyte immunoglobulin-like receptor [K06512]
- 126494992: leukocyte immunoglobulin-like receptor [K06512]
- 126494993: leukocyte immunoglobulin-like receptor [K06512]
- 126495682: leukocyte immunoglobulin-like receptor [K06512]
- 126495683: leukocyte immunoglobulin-like receptor [K06512]
- 126496072: leukocyte immunoglobulin-like receptor [K06512]
- 126496150: leukocyte immunoglobulin-like receptor [K06512]
- 126496174: leukocyte immunoglobulin-like receptor [K06512]
- Jun (126497948): transcription factor Jun [K04448]
- Cd81 (126498127): CD81 antigen [K06508]
- Rela (126498562): transcription factor p65 isoform X1 [K04735]
- Hras (126498807): GTPase HRas [K02833]
- 126498893: interferon induced transmembrane protein 1 [K19831]
- Pik3ca (126499173): phosphatidylinositol 4,5-bisphosphate 3-kinase catalytic subunit alpha isoform [K00922; EC 2.7.1.153]
- Nfkbia (126499590): NF-kappa-B inhibitor alpha [K04734]
- Pik3cb (126499912): phosphatidylinositol 4,5-bisphosphate 3-kinase catalytic subunit beta isoform isoform X1 [K00922; EC 2.7.1.153]
- Rac3 (126500329): Ras-related C3 botulinum toxin substrate 3 [K07861]
- Grb2 (126500407): growth factor receptor-bound protein 2 [K04364]
- Ppp3r1 (126500819): serine/threonine-protein phosphatase 2B regulatory subunit [K06268]
- Akt3 (126502126): RAC-gamma serine/threonine-protein kinase isoform X1 [K04456; EC 2.7.11.1]
- Prkcb (126502354): protein kinase C beta type isoform X1 [K19662; EC 2.7.11.13]
- Nfkb1 (126502367): nuclear factor NF-kappa-B p105 subunit [K02580]
- Nfatc3 (126502736): nuclear factor of activated T-cells, cytoplasmic 3 isoform X1 [K17333]
- Syk (126502853): tyrosine-protein kinase SYK isoform X1 [K05855; EC 2.7.10.2]
- Plcg2 (126502936): 1-phosphatidylinositol 4,5-bisphosphate phosphodiesterase gamma-2 [K05859; EC 3.1.4.11]
- Chuk (126504083): inhibitor of nuclear factor kappa-B kinase subunit alpha [K04467; EC 2.7.11.10]
- Ikbkb (126504411): inhibitor of nuclear factor kappa-B kinase subunit beta [K07209; EC 2.7.11.10]
- Pik3ap1 (126504706): phosphoinositide 3-kinase adapter protein 1 [K12230]
- Cr2 (126505312): complement receptor type 2 [K04012]
- Blnk (126505492): B-cell linker protein [K07371]
- Raf1 (126505550): RAF proto-oncogene serine/threonine-protein kinase isoform X1 [K04366; EC 2.7.11.1]
- Gsk3b (126505874): glycogen synthase kinase-3 beta [K03083; EC 2.7.11.26]
- Map2k1 (126507499): dual specificity mitogen-activated protein kinase kinase 1 isoform X1 [K04368; EC 2.7.12.2]
- Blk (126507694): tyrosine-protein kinase Blk [K08890; EC 2.7.10.2]
- Pik3cd (126508229): phosphatidylinositol 4,5-bisphosphate 3-kinase catalytic subunit delta isoform isoform X1 [K00922; EC 2.7.1.153]
- Sos2 (126508440): son of sevenless [K03099]
- Akt1 (126509082): RAC-alpha serine/threonine-protein kinase [K04456; EC 2.7.11.1]
- Vav2 (126509212): guanine nucleotide exchange factor VAV [K05730]
- Cd72 (126509860): CD72 antigen [K06504]
- Ppp3r2 (126509907): serine/threonine-protein phosphatase 2B regulatory subunit [K06268]
- Nras (126510868): GTPase NRas [K07828]
- Malt1 (126511092): mucosa-associated lymphoid tissue lymphoma translocation protein 1 [K07369; EC 3.4.22.-]
- Fcgr2b (126511148): low affinity immunoglobulin gamma Fc region receptor II-b isoform X1 [K12560]
- Bank1 (126512337): B-cell scaffold protein with ankyrin repeats [K26239]
- Bcl10 (126512408): B-cell CLL/lymphoma 10 [K07368]
- Pik3r1 (126512534): phosphatidylinositol 3-kinase regulatory subunit alpha isoform X1 [K02649]
- Rasgrp3 (126514223): RAS guanyl-releasing protein 3 [K12362]
- Card11 (126514370): caspase recruitment domain-containing protein 11 [K07367]
- Sos1 (126514526): son of sevenless [K03099]
- Ptpn6 (126514923): tyrosine-protein phosphatase non-receptor type 6 isoform X1 [K05697; EC 3.1.3.48]
- Cd79b (126514998): CD79B antigen [K06507]
- Fos (126515189): protein c-Fos [K04379]
- Kras (126515221): GTPase KRas isoform X1 [K07827]
- Nfatc1 (126515387): nuclear factor of activated T-cells, cytoplasmic 1 isoform X1 [K04446]
- Lyn (126515585): tyrosine-protein kinase Lyn isoform X1 [K05854; EC 2.7.10.2]
- Rac2 (126515814): Ras-related C3 botulinum toxin substrate 2 [K07860]
- Mapk3 (126515955): mitogen-activated protein kinase 3 [K04371; EC 2.7.11.24]

## Compounds on the reference map, across all species
Calcium cation; Diacylglycerol; D-myo-Inositol 1,4,5-trisphosphate; Phosphatidylinositol-3,4,5-trisphosphate

## Related pathways
- MAPK signaling pathway; Calcium signaling pathway; NF-kappa B signaling pathway; Ubiquitin mediated proteolysis; PI3K-Akt signaling pathway; Complement and coagulation cascades; Regulation of actin cytoskeleton
